Lipoic acid metabolism - Methanobacterium formicicum BRM9
KEGG pathway mfc00785
Organism: Methanobacterium formicicum BRM9 (Prokaryotes > Archaea > Methanobacteriota > Methanobacterium)
Genes are placed on KEGG's reference pathway by orthology. The organism may not use every step.
Class: Metabolism > Metabolism of cofactors and vitamins

Reactions
Enzyme N6-(dihydrolipoyl)lysine <=> Enzyme N6-(lipoyl)lysine. Enzyme N6-(dihydrolipoyl)lysine + NAD+ <=> Enzyme N6-(lipoyl)lysine + NADH + H+ (R07618, EC 1.8.1.4). Catalysed by dihydrolipoyl dehydrogenase: BRM9_2003.
Dihydrolipoylprotein <=> Lipoylprotein. Dihydrolipoylprotein + NAD+ <=> Lipoylprotein + NADH + H+ (R03815, EC 1.8.1.4). Catalysed by dihydrolipoyl dehydrogenase: BRM9_2003.

Modules complete in this genome
Pyruvate oxidation, pyruvate => acetyl-CoA (M00307)
